EMBL GEMs Pseudorhodobacter ferrugineus DSM 5888: Transport
Organism: Pseudorhodobacter ferrugineus DSM 5888
59 reactions and 56 genes.
The model file names no subsystems; reactions are grouped by the subsystem or pathway that their identifiers have in BiGG, VMH, KEGG or MetaCyc, so a group may be only a fragment of its pathway.

1. 2 Phosphoglycolate transport inout via proton symport
   H+ [extracellular space] + 2-Phosphoglycolate [extracellular space] <=> 2-Phosphoglycolate [cytosol] + H+ [cytosol]

2. 3  AMP transport inout via proton symport
   3'-AMP [extracellular space] + H+ [extracellular space] <=> H+ [cytosol] + 3'-AMP [cytosol]

3. 3  CMP transport in via proton symport
   3'-cmp [extracellular space] + H+ [extracellular space] <=> H+ [cytosol] + 3'-cmp [cytosol]

4. Guanosine 3  phsophate transport inout via proton symport
   3'-GMP [extracellular space] + H+ [extracellular space] <=> H+ [cytosol] + 3'-GMP [cytosol]

5. 3  UMP transport in via proton symport
   3'-UMP [extracellular space] + H+ [extracellular space] <=> H+ [cytosol] + 3'-UMP [cytosol]

6. L-arabinose transport via proton symport
   L-Arabinose [extracellular space] + H+ [extracellular space] <=> L-Arabinose [cytosol] + H+ [cytosol]
   Genes: WP_022704845.1

7. R R  butanediol transport
   R R 2 3 Butanediol [cytosol] <=> R R 2 3 Butanediol [extracellular space]

8. Cadminum transport out via antiport
   Cadmium [cytosol] + H+ [extracellular space] + Potassium [extracellular space] => H+ [cytosol] + Potassium [cytosol] + Cadmium [extracellular space]

9. Choline sulfate transport in via ABC system
   ATP [cytosol] + H2O [cytosol] + Choline sulfate [extracellular space] => ADP [cytosol] + H+ [cytosol] + Phosphate [cytosol] + Choline sulfate [cytosol]

10. Copper export via ATPase, EC 3.6.3.4
   ATP [cytosol] + Cu2+ [cytosol] + H2O [cytosol] => ADP [cytosol] + H+ [cytosol] + Phosphate [cytosol] + Cu2+ [extracellular space]
   Genes: WP_022702659.1

11. Diacetyl transport out via proton antiport
   H+ [extracellular space] + Diacetyl [cytosol] => H+ [cytosol] + Diacetyl [extracellular space]

12. Dextrin transport in via proton symport
   H+ [extracellular space] + Dextrin [extracellular space] => H+ [cytosol] + Dextrin [cytosol]

13. 1-deoxy-d-xyluose transport
   1-deoxy-D-xylulose [extracellular space] <=> 1-deoxy-D-xylulose [periplasm]

14. D-fructose transport via PEP:Pyr PTS
   Phosphoenolpyruvate [cytosol] + D-Fructose [extracellular space] => D-Fructose 1-phosphate [cytosol] + Pyruvate [cytosol]
   Genes: WP_022703275.1

15. D-galactonate transport via proton symport, reversible
   D-Galactonate [extracellular space] + H+ [extracellular space] <=> D-Galactonate [cytosol] + H+ [cytosol]

16. Galactarate transport in via proton symport
   H+ [extracellular space] + D Galactarate [extracellular space] => H+ [cytosol] + D Galactarate [cytosol]

17. D galactose transport in via proton symport
   D-Galactose [extracellular space] + H+ [extracellular space] => D-Galactose [cytosol] + H+ [cytosol]
   Genes: WP_022704845.1

18. D-galacturonate transport via proton symport, reversible
   D-Galacturonate [extracellular space] + H+ [extracellular space] <=> D-Galacturonate [cytosol] + H+ [cytosol]
   Genes: WP_022704325.1

19. D-glucose transport via ABC system, EC 3.6.3.17
   ATP [cytosol] + H2O [cytosol] + D-Glucose [extracellular space] => ADP [cytosol] + D-Glucose [cytosol] + H+ [cytosol] + Phosphate [cytosol]
   Genes: WP_022702900.1 and WP_022704074.1 and WP_022705165.1

20. D-glucuronate transport via proton symport, reversible
   D-Glucuronate [extracellular space] + H+ [extracellular space] <=> D-Glucuronate [cytosol] + H+ [cytosol]
   Genes: WP_022704325.1

21. L-glutamine transport via ABC system, EC 3.6.3.21
   ATP [cytosol] + H2O [cytosol] + L-Glutamine [extracellular space] => ADP [cytosol] + L-Glutamine [cytosol] + H+ [cytosol] + Phosphate [cytosol]
   Genes: WP_022703970.1 and WP_022705070.1 and WP_028914134.1

22. L-glutamate transport via ABC system, EC 3.6.3.21
   ATP [cytosol] + H2O [cytosol] + L-Glutamate [extracellular space] => ADP [cytosol] + L-Glutamate [cytosol] + H+ [cytosol] + Phosphate [cytosol]
   Genes: WP_022705070.1 and WP_022705071.1

23. Glycine transport via ABC system
   ATP [cytosol] + H2O [cytosol] + Glycine [periplasm] => ADP [cytosol] + Glycine [cytosol] + H+ [cytosol] + Phosphate [cytosol]
   Genes: WP_022704908.1 and WP_022704909.1 and WP_022704910.1 and WP_028914102.1

24. Glycine betaine transport via proton symport, reversible
   Glycine betaine [extracellular space] + H+ [extracellular space] <=> Glycine betaine [cytosol] + H+ [cytosol]
   Genes: WP_022702624.1

25. Hexadecanoate transport via proton symport
   H+ [periplasm] + Hexadecanoate (n-C16:0) [periplasm] => H+ [cytosol] + Hexadecanoate (n-C16:0) [cytosol]
   Genes: WP_022705481.1

26. Hexanesulfonate transport via ABC system
   ATP [cytosol] + H2O [cytosol] + Hexanesulfonate [extracellular space] => ADP [cytosol] + H+ [cytosol] + Phosphate [cytosol] + Hexanesulfonate [cytosol]

27. Mercury transport
   Hg2+ [extracellular space] <=> Hg2+ [cytosol]

28. L-histidine transport via ABC system, EC 3.6.3.21
   ATP [cytosol] + H2O [cytosol] + L-Histidine [extracellular space] => ADP [cytosol] + H+ [cytosol] + L-Histidine [cytosol] + Phosphate [cytosol]
   Genes: WP_022702949.1 and WP_022704020.1 and WP_022704021.1 and WP_028913914.1

29. Inositol transport in via proton symport
   H+ [extracellular space] + Myo-Inositol [extracellular space] <=> H+ [cytosol] + Myo-Inositol [cytosol]

30. L lysine transport out via proton antiport reversible
   L-Lysine [cytosol] + H+ [extracellular space] => H+ [cytosol] + L-Lysine [extracellular space]
   Genes: WP_033419430.1

31. Maltose transport via ABC system, EC 3.6.3.19
   ATP [cytosol] + H2O [cytosol] + Maltose [extracellular space] => ADP [cytosol] + H+ [cytosol] + Maltose [cytosol] + Phosphate [cytosol]
   Genes: WP_022702900.1 and WP_022704074.1 and WP_022705165.1

32. MALTHPabc
   ATP [cytosol] + H2O [cytosol] + Maltoheptaose [extracellular space] => ADP [cytosol] + H+ [cytosol] + Maltoheptaose [cytosol] + Phosphate [cytosol]
   Genes: WP_022702900.1 and WP_022704074.1 and WP_022705165.1

33. MAN1P transport inout via proton symport
   H+ [extracellular space] + D-Mannose 1-phosphate [extracellular space] <=> H+ [cytosol] + D-Mannose 1-phosphate [cytosol]

34. Magnesium transport in/out via permease (no H+)
   Magnesium [extracellular space] => Magnesium [cytosol]
   Genes: WP_022705304.1

35. Manganese transport via ABC system, EC 3.6.3.35
   ATP [cytosol] + H2O [cytosol] + Mn2+ [extracellular space] => ADP [cytosol] + H+ [cytosol] + Mn2+ [cytosol] + Phosphate [cytosol]
   Genes: WP_022703072.1 and WP_022703073.1 and WP_022703074.1 and WP_022703075.1

36. Ammonia ireversible transport (periplasm)
   H+ [periplasm] + Ammonium [periplasm] => H+ [cytosol] + Ammonium [cytosol]
   Genes: WP_028913988.1

37. Nickel transport via ABC system, EC 3.6.3.24
   ATP [cytosol] + H2O [cytosol] + Nickel [extracellular space] => ADP [cytosol] + H+ [cytosol] + Nickel [cytosol] + Phosphate [cytosol]

38. O-antigen unit (O5) translocase
   H+ [periplasm] + Undecaprenyl diphosphate galactose-rhamnose-mannose-abequose-acetyl [cytosol] => H+ [cytosol] + Undecaprenyl diphosphate galactose-rhamnose-mannose-abequose-acetyl [periplasm]

39. O-antigen unit (O5) translocase
   Undecaprenyl diphosphate galactose-rhamnose-mannose-abequose-acetyl [periplasm] => Undecaprenyl diphosphate galactose-rhamnose-mannose-abequose-acetyl [extracellular space]

40. Phosphate transport via ABC system, EC 3.6.3.27
   ATP [cytosol] + H2O [cytosol] + Phosphate [extracellular space] => ADP [cytosol] + H+ [cytosol] + 2 Phosphate [cytosol]
   Genes: WP_022705223.1

41. Phosphate transport in/out via three Na+ symporter
   3 Sodium [extracellular space] + Phosphate [extracellular space] => 3 Sodium [cytosol] + Phosphate [cytosol]
   Genes: WP_022703095.1

42. Putrescine transport via ABC system, EC 3.6.3.31
   ATP [cytosol] + H2O [cytosol] + Putrescine [extracellular space] => ADP [cytosol] + H+ [cytosol] + Phosphate [cytosol] + Putrescine [cytosol]
   Genes: (WP_022703033.1 and WP_022703035.1 and WP_022703805.1 and WP_028913708.1) or (WP_022703034.1 and WP_022703035.1 and WP_022703804.1 and WP_028913708.1)

43. Agmatine/putrescine antiporter (periplasm)
   Putrescine [cytosol] + Agmatine [periplasm] <=> Agmatine [cytosol] + Putrescine [periplasm]
   Genes: WP_022703328.1

44. Raffinose transport in via proton symport
   H+ [extracellular space] + Raffinose [extracellular space] => H+ [cytosol] + Raffinose [cytosol]

45. D-ribose transport via ABC system, EC 3.6.3.17
   ATP [cytosol] + H2O [cytosol] + D-Ribose [extracellular space] => ADP [cytosol] + H+ [cytosol] + Phosphate [cytosol] + D-Ribose [cytosol]
   Genes: WP_022702900.1 and WP_022704074.1 and WP_022705165.1

46. Sulfate transport in via proton symport
   H+ [extracellular space] + Sulfate [extracellular space] => H+ [cytosol] + Sulfate [cytosol]
   Genes: WP_022704186.1 or WP_022704452.1 or WP_050525276.1

47. Spermidine transport via ABC system, EC 3.6.3.31
   ATP [cytosol] + H2O [cytosol] + Spermidine [extracellular space] => ADP [cytosol] + H+ [cytosol] + Phosphate [cytosol] + Spermidine [cytosol]
   Genes: WP_022703034.1 and WP_022703035.1 and WP_022703804.1 and WP_028913708.1

48. Sulfur diffusion
   Sulfur [extracellular space] <=> Sulfur [cytosol]
   Genes: none (spontaneous)

49. Sucrose transport via PEP:Pyr PTS
   Phosphoenolpyruvate [cytosol] + Sucrose [extracellular space] => Pyruvate [cytosol] + Sucrose 6-phosphate [cytosol]

50. Sucrose ABC transporter (periplasm)
   ATP [cytosol] + H2O [cytosol] + Sucrose [periplasm] => ADP [cytosol] + H+ [cytosol] + Phosphate [cytosol] + Sucrose [cytosol]
   Genes: WP_022704243.1 and WP_022704884.1 and WP_022704885.1 and WP_022704886.1

51. Sulfate transport via ABC system, EC 3.6.3.25
   ATP [cytosol] + H2O [cytosol] + Sulfate [extracellular space] => ADP [cytosol] + H+ [cytosol] + Phosphate [cytosol] + Sulfate [cytosol]
   Genes: WP_050525276.1

52. Thiamine transport via ABC system
   ATP [cytosol] + H2O [cytosol] + Thiamin [extracellular space] => ADP [cytosol] + H+ [cytosol] + Phosphate [cytosol] + Thiamin [cytosol]
   Genes: WP_022704240.1 and WP_022704241.1 and WP_022704242.1

53. Trehalose  transport via ABC system
   ATP [cytosol] + H2O [cytosol] + Trehalose [extracellular space] => ADP [cytosol] + H+ [cytosol] + Phosphate [cytosol] + Trehalose [cytosol]
   Genes: WP_022702900.1 and WP_022704074.1 and WP_022705165.1

54. Trehalose transport via PEP:Pyr PTS, EC 2.7.1.69
   Phosphoenolpyruvate [cytosol] + Trehalose [extracellular space] => Pyruvate [cytosol] + Alpha,alpha'-Trehalose 6-phosphate [cytosol]

55. Thiosulfate transport via ABC system, EC 3.6.3.25
   ATP [cytosol] + H2O [cytosol] + Thiosulfate [extracellular space] => ADP [cytosol] + H+ [cytosol] + Phosphate [cytosol] + Thiosulfate [cytosol]
   Genes: WP_050525276.1

56. Urate permease
   H+ [extracellular space] + Urate [extracellular space] <=> H+ [cytosol] + Urate [cytosol]

57. Xanthine transport in via proton symport
   H+ [extracellular space] + Xanthine [extracellular space] => H+ [cytosol] + Xanthine [cytosol]
   Genes: WP_022702639.1

58. D-xylose transport via ABC system
   ATP [cytosol] + H2O [cytosol] + D-Xylose [extracellular space] => ADP [cytosol] + H+ [cytosol] + Phosphate [cytosol] + D-Xylose [cytosol]
   Genes: (WP_022702630.1 and WP_022703202.1 and WP_022703203.1) or (WP_022702900.1 and WP_022704074.1 and WP_022705165.1) or (WP_022703424.1 and WP_022704189.1 and WP_022704190.1 and WP_022704191.1 and WP_033419355.1)

59. D-xylose transport in via proton symport
   H+ [extracellular space] + D-Xylose [extracellular space] => H+ [cytosol] + D-Xylose [cytosol]
   Genes: WP_022704845.1

Genes: WP_022703328.1, WP_022704845.1, WP_022702659.1, WP_022703275.1, WP_022704325.1, WP_022702900.1, WP_022704074.1, WP_022705165.1, WP_022703970.1, WP_022705070.1, WP_028914134.1, WP_022705071.1, WP_022704908.1, WP_022704909.1, WP_022704910.1, WP_028914102.1, WP_022702624.1, WP_022705481.1, WP_022702949.1, WP_022704020.1, WP_022704021.1, WP_028913914.1, WP_033419430.1, WP_022705304.1, WP_022703072.1, WP_022703073.1, WP_022703074.1, WP_022703075.1, WP_028913988.1, WP_022705223.1, WP_022703095.1, WP_022703033.1, WP_022703035.1, WP_022703805.1, WP_028913708.1, WP_022703034.1, WP_022703804.1, WP_022704186.1, WP_022704452.1, WP_050525276.1, WP_022704243.1, WP_022704884.1, WP_022704885.1, WP_022704886.1, WP_022704240.1, WP_022704241.1, WP_022704242.1, WP_022702639.1, WP_022702630.1, WP_022703202.1, WP_022703203.1, WP_022703424.1, WP_022704189.1, WP_022704190.1, WP_022704191.1, WP_033419355.1